Protein homeostasis > ubiquitin-proteasome system > 26S proteasome > 20S core particle > beta-type components > component beta type-6
Carica papaya, MapMan bin assignment (PLAZA 5.0)

Identifier: 19.2.5.1.2.6
Parent bin: Protein homeostasis > ubiquitin-proteasome system > 26S proteasome > 20S core particle > beta-type components

Genes assigned to this bin (1):
- Cpa.g.sc349.3
